L-arginine biosynthesis in Helicobacter equorum

Class: Amino-acid biosynthesis. Proteins placed by automatic annotation (unreviewed entries).

Sub-pathway: N(2)-acetyl-L-ornithine from L-glutamate
Step 1 of 4: amino-acid N-acetyltransferase (EC 2.3.1.1); glutamate N-acetyltransferase (EC 2.3.1.35). Genes: argJ (CQA54_03155, A0A3D8IRU9)
  L-glutamate + acetyl-CoA = N-acetyl-L-glutamate + CoA + H(+) [RHEA:24292]
  N(2)-acetyl-L-ornithine + L-glutamate = N-acetyl-L-glutamate + L-ornithine [RHEA:15349]
Step 2 of 4: acetylglutamate kinase (EC 2.7.2.8). Genes: argB (CQA54_01295, A0A3D8IU14)
  N-acetyl-L-glutamate + ATP = N-acetyl-L-glutamyl 5-phosphate + ADP [RHEA:14629]
Step 3 of 4: N-acetyl-gamma-glutamyl-phosphate reductase (EC 1.2.1.38). Genes: argC (CQA54_02380, A0A3D8IS76)
  N-acetyl-L-glutamate 5-semialdehyde + phosphate + NADP(+) = N-acetyl-L-glutamyl 5-phosphate + NADPH + H(+) [RHEA:21588]

Sub-pathway: carbamoyl phosphate from bicarbonate
Step 1 of 1: carbamoyl-phosphate synthase (glutamine-hydrolyzing) (EC 6.3.5.5). Genes: carA (CQA54_00810, A0A3D8IUR3)
  hydrogencarbonate + L-glutamine + 2 ATP + H2O = carbamoyl phosphate + L-glutamate + 2 ADP + phosphate + 2 H(+) [RHEA:18633]
  L-glutamine + H2O = L-glutamate + NH4(+) [RHEA:15889]
Step 1 of 1: carbamoyl-phosphate synthase (glutamine-hydrolyzing) (EC 6.3.5.5); carbamoyl-phosphate synthase (ammonia) (EC 6.3.4.16). Genes: carB (CQA54_07275, A0A3D8IMZ7)
  hydrogencarbonate + L-glutamine + 2 ATP + H2O = carbamoyl phosphate + L-glutamate + 2 ADP + phosphate + 2 H(+) [RHEA:18633]
  hydrogencarbonate + NH4(+) + 2 ATP = carbamoyl phosphate + 2 ADP + phosphate + 2 H(+) [RHEA:18029]

Sub-pathway: L-arginine from L-ornithine and carbamoyl phosphate
Step 2 of 3: argininosuccinate synthase (EC 6.3.4.5). Genes: argG (CQA54_01315, A0A3D8ITX1)
  L-citrulline + L-aspartate + ATP = 2-(N(omega)-L-arginino)succinate + AMP + diphosphate + H(+) [RHEA:10932]
Step 3 of 3: argininosuccinate lyase (EC 4.3.2.1). Genes: argH (CQA54_05260, A0A3D8IQ38)
  2-(N(omega)-L-arginino)succinate = fumarate + L-arginine [RHEA:24020]
